Auxin signalling

Organism: Triticum turgidum
Source: Plant Reactome R-TTU-5608118; GO: auxin-activated signaling pathway (GO:0009734)

Inferred computationally, by protein orthology, from the curated rice pathway; names of forms and residue numbers follow that pathway's proteins.

Parent pathway: Hormone signaling, transport, and metabolism; Regulation of seed size

Steps (the source gives no order; links and order are inferred where one step's product is used by another):

1. IAA/ABP1
Inputs: IAA + Homologues of ABP1 (LOC_Os12g34460)
Outputs: IAA/ABP1
Compartment: plasma membrane
Where:
  IAA = indole-3-acetic acid
  Homologues of ABP1 (LOC_Os12g34460) = any of TRITD5Av1G055530, TRITD5Bv1G050240
  IAA/ABP1 = complex of Homologues of ABP1 (LOC_Os12g34460), IAA
Leads to: step 2

2. IAA/ABP1/SKU5_CBP1
Inputs: IAA/ABP1 + SKU5_CBP1
Outputs: IAA/ABP1/SKU5_CBP1
Compartment: plasma membrane
Where:
  SKU5_CBP1 = any of Homologues of SKU5/CBP1 (LOC_Os10g36390), Homologues of SKU5/CBP1 (LOC_Os06g01490), Homologues of SKU5/CBP1 (LOC_Os08g05820)
  Homologues of SKU5/CBP1 (LOC_Os10g36390) = any of TRITD1Av1G113630, TRITD1Bv1G120240
  Homologues of SKU5/CBP1 (LOC_Os06g01490) = any of TRITD7Av1G001670, TRITD4Av1G261500
  Homologues of SKU5/CBP1 (LOC_Os08g05820) = any of TRITD7Bv1G114870, TRITD7Av1G155440
  IAA/ABP1/SKU5_CBP1 = complex of IAA/ABP1, SKU5_CBP1
Leads to: step 3

3. IAA/ABP release
Inputs: IAA/ABP1/SKU5_CBP1 [plasma membrane]
Outputs: IAA/ABP1 [cytosol]
Leads to: step 5

4. Clathrin-mediated endocytosis of PIN protein
Inputs: PIN [plasma membrane]
Outputs: PIN protein [endosome]
Where:
  PIN = any of Homologues of PIN 1 (LOC_OS02G50960), Homologues of PIN 1b (LOC_OS11G04190), Homologues of PIN 1c (LOC_OS06G12610), Homologues of PIN 3a (LOC_OS01G45550), Homologues of PIN 9/5 (LOC_OS01G58860), Homologues of PIN3b (LOC_OS05G50140)
  Homologues of PIN 1 (LOC_OS02G50960) = any of TRITD6Bv1G179870, TRITD6Av1G189560
  Homologues of PIN 1b (LOC_OS11G04190) = any of TRITD4Bv1G057140, TRITD4Av1G146990
  Homologues of PIN 1c (LOC_OS06G12610) = any of TRITD7Av1G063180, TRITD7Bv1G039810
  Homologues of PIN 3a (LOC_OS01G45550) = any of TRITD3Bv1G135500, TRITD3Av1G155240
  Homologues of PIN 9/5 (LOC_OS01G58860) = any of TRITD3Av1G205220, TRITD3Bv1G185860, TRITD7Bv1G193150
  Homologues of PIN3b (LOC_OS05G50140) = any of TRITD1Av1G220760, TRITD1Bv1G218300
  PIN protein = any of Homologues of PIN 1 (LOC_OS02G50960), Homologues of PIN 1b (LOC_OS11G04190), Homologues of PIN 1c (LOC_OS06G12610), Homologues of PIN 3a (LOC_OS01G45550), Homologues of PIN 9/5 (LOC_OS01G58860), Homologues of PIN3b (LOC_OS05G50140)
Leads to: step 5

5. IAA efflux
Inputs: IAA/ABP1 [cytosol] + PIN protein [endosome]
Outputs: Homologues of ABP1 (LOC_Os12g34460) [cytosol] + PIN/IAA [cytosol]
Where:
  PIN/IAA = complex of PIN protein, IAA
Leads to: step 6

6. IAA efflux into nucleus
Inputs: PIN/IAA [cytosol]
Outputs: IAA [nucleoplasm]
Leads to: step 7

7. TIRI-IAA-AUX/IAA interaction (Auxin binds TIR1 and Aux/IAA)
Inputs: IAA + AUX/IAA protein + TIR1/AFB like
Outputs: TIR1-IAA-AUX/IAA complex
Compartment: nucleoplasm
Where:
  AUX/IAA protein = any of Homologues of IAA/AUX (LOC_Os08g01780), Homologues of IAA/AUX (LOC_Os06g22870), Homologues of IAA/AUX (LOC_Os06g07040), Homologues of OsIAA10 - Auxin-responsive Aux/IAA gene family member (LOC_OS02G57250), Homologues of OsIAA11, Homologues of OsIAA13, Homologues of OsIAA18 - Auxin-responsive Aux/IAA gene family member (LOC_OS05G44810), Homologues of OsIAA19 - Auxin-responsive Aux/IAA gene family member (LOC_OS05G48590), Homologues of OsIAA2 - Auxin-responsive Aux/IAA gene family member (LOC_OS01G09450), TRITD4Av1G158770, Homologues of OsIAA3 - Auxin-responsive Aux/IAA gene family member (LOC_OS01G13030), TRITD5Av1G027290, Homologues of OsIAA5 - Auxin-responsive Aux/IAA gene family member (LOC_OS01G48444), Homologues of OsIAA8 - Auxin-responsive Aux/IAA gene family member (LOC_OS02G49160), TRITD6Bv1G213350
  Homologues of IAA/AUX (LOC_Os08g01780) = any of TRITD7Bv1G127930, TRITD7Av1G170400
  Homologues of IAA/AUX (LOC_Os06g22870) = any of TRITD7Av1G176250, TRITD7Bv1G137990
  Homologues of IAA/AUX (LOC_Os06g07040) = any of TRITD7Av1G038350, TRITD7Bv1G010670, TRITD7Bv1G010770
  Homologues of OsIAA10 - Auxin-responsive Aux/IAA gene family member (LOC_OS02G57250) = any of TRITD6Av1G220090, TRITD6Bv1G220670
  Homologues of OsIAA11 = any of TRITD5Av1G200090, TRITD5Bv1G195070
  Homologues of OsIAA13 = any of TRITD5Bv1G197020, TRITD5Av1G201930
  Homologues of OsIAA18 - Auxin-responsive Aux/IAA gene family member (LOC_OS05G44810) = any of TRITD1Av1G199120, TRITD1Bv1G188910
  Homologues of OsIAA19 - Auxin-responsive Aux/IAA gene family member (LOC_OS05G48590) = any of TRITD1Bv1G210070, TRITD1Av1G213510
  Homologues of OsIAA2 - Auxin-responsive Aux/IAA gene family member (LOC_OS01G09450) = any of TRITD3Av1G033610, TRITD3Bv1G042230
  Homologues of OsIAA3 - Auxin-responsive Aux/IAA gene family member (LOC_OS01G13030) = any of TRITD3Bv1G070470, TRITD3Av1G065060
  Homologues of OsIAA5 - Auxin-responsive Aux/IAA gene family member (LOC_OS01G48444) = any of TRITD3Bv1G160430, TRITD3Av1G179540
  Homologues of OsIAA8 - Auxin-responsive Aux/IAA gene family member (LOC_OS02G49160) = any of TRITD1Bv1G039170, TRITD1Av1G029760
  TIR1/AFB like = any of TRITD4Bv1G175480, Homologues of TIR1, Homologues of AFB like (LOC_Os11g31620), Homologues of AFB2, Homologues of AFB like (LOC_Os02g52230)
  Homologues of TIR1 = any of TRITD1Bv1G048330, TRITD1Av1G036620
  Homologues of AFB like (LOC_Os11g31620) = any of TRITD5Bv1G157270, TRITD5Av1G165690
  Homologues of AFB2 = any of TRITD2Av1G172620, TRITD2Bv1G142790
  Homologues of AFB like (LOC_Os02g52230) = any of TRITD6Bv1G184960, TRITD6Av1G192960
  TIR1-IAA-AUX/IAA complex = complex of AUX/IAA protein, TIR1/AFB like, IAA
Leads to: step 8

8. Ubiquitination and degradation of AUX/IAA
Inputs: TIR1-IAA-AUX/IAA complex
Compartment: nucleoplasm

9. ARF inactivation by AUX/IAA
Inputs: ARF + AUX/IAA protein
Outputs: AUX/IAA-ARF complex
Compartment: nucleoplasm
Where:
  ARF = any of Homologues of ARF (LOC_Os10g33940), Homologues of ARF (LOC_Os06g47150), Homologues of ARF (LOC_Os06g46410), Homologues of ARF (LOC_Os06g09660), Homologues of ARF15, Homologues of ARF (LOC_Os05g43920), Homologues of ARF (LOC_Os04g59430), Homologues of ARF12, Homologues of ARF (LOC_Os04g56850), Homologues of ARF3, Homologues of ARF (LOC_Os01g48060), Homologues of auxin response factor (LOC_OS01G70270), Homologues of auxin response factor 9 (LOC_OS04G36054)
  Homologues of ARF (LOC_Os10g33940) = any of TRITD1Av1G099460, TRITD1Bv1G102010
  Homologues of ARF (LOC_Os06g47150) = any of TRITD7Bv1G188290, TRITD7Av1G239120
  Homologues of ARF (LOC_Os06g46410) = any of TRITD7Av1G245930, TRITD7Bv1G194180
  Homologues of ARF (LOC_Os06g09660) = any of TRITD7Av1G051530, TRITD7Bv1G025920
  Homologues of ARF15 = any of TRITD1Bv1G212940, TRITD1Av1G211520
  Homologues of ARF (LOC_Os05g43920) = any of TRITD1Bv1G185650, TRITD1Av1G195030
  Homologues of ARF (LOC_Os04g59430) = any of TRITD2Bv1G263610, TRITD2Av1G294400
  Homologues of ARF12 = any of TRITD2Bv1G251950, TRITD2Av1G284350
  Homologues of ARF (LOC_Os04g56850) = any of TRITD2Av1G268360, TRITD2Bv1G232020
  Homologues of ARF3 = any of TRITD3Bv1G172050, TRITD3Av1G188760
  Homologues of ARF (LOC_Os01g48060) = any of TRITD3Av1G164800, TRITD3Bv1G142470
  Homologues of auxin response factor (LOC_OS01G70270) = any of TRITD3Bv1G244910, TRITD3Av1G252560, TRITD3Av1G250150, TRITD3Bv1G241970
  Homologues of auxin response factor 9 (LOC_OS04G36054) = any of TRITD2Av1G189400, TRITD2Bv1G154620
  AUX/IAA-ARF complex = complex of ARF, AUX/IAA protein

10. ROP activation
Inputs: ROP-GDP (LOC_Os02g02840-GDP)
Outputs: ROP-GTP (LOC_Os02g02840-GTP)
Compartment: cytosol
Activated by: Homologues of SPK1 like (LOC_Os03g21080)
Where:
  ROP-GDP (LOC_Os02g02840-GDP) = complex of TRITD6Bv1G024580, GDP
  ROP-GTP (LOC_Os02g02840-GTP) = complex of TRITD6Bv1G024580, GTP
  Homologues of SPK1 like (LOC_Os03g21080) = any of TRITD4Av1G067680, TRITD4Bv1G108240

Members (89): TRITD1Av1G029760, TRITD1Av1G036620, TRITD1Av1G099460, TRITD1Av1G113630, TRITD1Av1G195030, TRITD1Av1G199120, TRITD1Av1G211520, TRITD1Av1G213510, TRITD1Av1G220760, TRITD1Bv1G039170, TRITD1Bv1G048330, TRITD1Bv1G102010, TRITD1Bv1G120240, TRITD1Bv1G185650, TRITD1Bv1G188910, TRITD1Bv1G210070, TRITD1Bv1G212940, TRITD1Bv1G218300, TRITD2Av1G172620, TRITD2Av1G189400, TRITD2Av1G268360, TRITD2Av1G284350, TRITD2Av1G294400, TRITD2Bv1G142790, TRITD2Bv1G154620, TRITD2Bv1G232020, TRITD2Bv1G251950, TRITD2Bv1G263610, TRITD3Av1G033610, TRITD3Av1G065060, TRITD3Av1G155240, TRITD3Av1G164800, TRITD3Av1G179540, TRITD3Av1G188760, TRITD3Av1G205220, TRITD3Av1G250150, TRITD3Av1G252560, TRITD3Bv1G042230, TRITD3Bv1G070470, TRITD3Bv1G135500, TRITD3Bv1G142470, TRITD3Bv1G160430, TRITD3Bv1G172050, TRITD3Bv1G185860, TRITD3Bv1G241970, TRITD3Bv1G244910, TRITD4Av1G067680, TRITD4Av1G146990, TRITD4Av1G158770, TRITD4Av1G261500, TRITD4Bv1G057140, TRITD4Bv1G108240, TRITD4Bv1G175480, TRITD5Av1G027290, TRITD5Av1G055530, TRITD5Av1G165690, TRITD5Av1G200090, TRITD5Av1G201930, TRITD5Bv1G050240, TRITD5Bv1G157270, TRITD5Bv1G195070, TRITD5Bv1G197020, TRITD6Av1G189560, TRITD6Av1G192960, TRITD6Av1G220090, TRITD6Bv1G024580, TRITD6Bv1G179870, TRITD6Bv1G184960, TRITD6Bv1G213350, TRITD6Bv1G220670, TRITD7Av1G001670, TRITD7Av1G038350, TRITD7Av1G051530, TRITD7Av1G063180, TRITD7Av1G155440, TRITD7Av1G170400, TRITD7Av1G176250, TRITD7Av1G239120, TRITD7Av1G245930, TRITD7Bv1G010670, TRITD7Bv1G010770, TRITD7Bv1G025920, TRITD7Bv1G039810, TRITD7Bv1G114870, TRITD7Bv1G127930, TRITD7Bv1G137990, TRITD7Bv1G188290, TRITD7Bv1G193150, TRITD7Bv1G194180